Abscisic acid (ABA) mediated signaling

Organism: Glycine soja
Source: Plant Reactome R-GSO-3899351; GO: abscisic acid-activated signaling pathway (GO:0009738)

Inferred computationally, by protein orthology, from the curated rice pathway; names of forms and residue numbers follow that pathway's proteins.

Parent pathway: ABA biosynthesis and mediated signaling; Response to Drought; HSFA7/ HSFA6B-regulatory network-induced by drought and ABA.; Response to salinity

Steps (the source gives no order; links and order are inferred where one step's product is used by another):

1. SnRK2 + ATP => phospho-SnRK2 + ADP
Equation: ATP + Homologues of SnRK2-like -> ADP + Homologues of phospho-SnRK2 like
Compartment: cytosol
Catalysed by: Homologues of SnRK2-like, protein kinase activity
Where:
  Homologues of SnRK2-like = any of LOC114393599, LOC114376322, LOC114388901, LOC114412377, LOC114421424, LOC114419383, LOC114403492, LOC114419656, LOC114371561
  Homologues of phospho-SnRK2 like = any of phospho-LOC114393599, phospho-LOC114376322, phospho-LOC114388901, phospho-LOC114412377, phospho-LOC114421424, phospho-LOC114419383, phospho-LOC114403492, phospho-LOC114419656, phospho-LOC114371561
  phospho-LOC114393599: with phosphorylated residue
  phospho-LOC114376322: with phosphorylated residue
  phospho-LOC114388901: with phosphorylated residue
  phospho-LOC114412377: with phosphorylated residue
  phospho-LOC114421424: with phosphorylated residue
  phospho-LOC114419383: with phosphorylated residue
  phospho-LOC114403492: with phosphorylated residue
  phospho-LOC114419656: with phosphorylated residue
  phospho-LOC114371561: with phosphorylated residue
Followed by: step 2

2. KAT1-like + ATP -> phospho-KAT1-like + ADP
Equation: Homologues of KAT1 like [plasma membrane] + ATP [cytosol] -> ADP [cytosol] + Homologues of phospho KAT1 like [plasma membrane]
Catalysed by: Homologues of phospho-SnRK2 like [cytosol], protein kinase activity
Where:
  Homologues of KAT1 like = any of LOC114422646, LOC114387748, LOC114375270
  Homologues of phospho KAT1 like = any of phospho-LOC114422646, phospho-LOC114387748, phospho-LOC114375270
  phospho-LOC114422646: with phosphorylated residue
  phospho-LOC114387748: with phosphorylated residue
  phospho-LOC114375270: with phosphorylated residue

3. PP2C and SAPK8 form an PP2C:SAPK8 complex
Equation: PP2C + Homologues of SnRK2-like -> PP2C:SnRK2 heterodimer
Compartment: cytosol
Where:
  PP2C = any of Homologues of PP2C-30, Homologues of PP2C-like
  Homologues of PP2C-30 = any of LOC114396600, LOC114384764, LOC114398573, LOC114382360
  Homologues of PP2C-like = any of LOC114367658, LOC114392722, LOC114386934, LOC114408843, LOC114384702, LOC114414834, LOC114382295, LOC114393790
  PP2C:SnRK2 heterodimer = complex of PP2C, Homologues of SnRK2-like

4. CPK6-like + 6 Ca++ -> activated CPK6-like
Equation: 4 Ca2+ + Homologues of CPK6 like -> Activated CPK6 like
Compartment: cytosol
Negative regulators: PP2C
Where:
  Homologues of CPK6 like = any of LOC114384815, LOC114404099
  Activated CPK6 like = complex of 4 Ca2+, Homologues of CPK6 like

Genes (26): LOC114367658, LOC114371561, LOC114375270, LOC114376322, LOC114382295, LOC114382360, LOC114384702, LOC114384764, LOC114384815, LOC114386934, LOC114387748, LOC114388901, LOC114392722, LOC114393599, LOC114393790, LOC114396600, LOC114398573, LOC114403492, LOC114404099, LOC114408843, LOC114412377, LOC114414834, LOC114419383, LOC114419656, LOC114421424, LOC114422646